Guanine degradation in Paracidovorax anthurii

Class: Purine metabolism. Proteins placed by automatic annotation (unreviewed entries).

Sub-pathway: xanthine from guanine
Step 1 of 1: guanine deaminase (EC 3.5.4.3). Genes: AX018_100932 (A0A328ZER7)
  guanine + H2O + H(+) = xanthine + NH4(+) [RHEA:14665]
